EMBL GEMs Nocardia nova SH22a: Putative Transporters
Organism: Nocardia nova SH22a
6 reactions and 4 genes.
The model file names no subsystems; reactions are grouped by the subsystem or pathway that their identifiers have in BiGG, VMH, KEGG or MetaCyc, so a group may be only a fragment of its pathway.

- Cyanate [extracellular space] + H+ [extracellular space] → Cyanate [cytosol] + H+ [cytosol]. Cyanate transport via proton symport, encoded by WP_025349725.1.
- D-Glucarate [extracellular space] + H+ [extracellular space] ⇌ D-Glucarate [cytosol] + H+ [cytosol]. D-glucarate transport via proton symport, reversible, encoded by WP_025350476.1.
- 4-Aminobutanoate [cytosol] + L-Glutamate [extracellular space] ⇌ L-Glutamate [cytosol] + 4-Aminobutanoate [extracellular space]. 4-aminobutyrate/glutamate antiport, encoded by WP_025346929.1.
- 3-hydroxycinnamic acid [extracellular space] + H+ [extracellular space] ⇌ 3-hydroxycinnamic acid [cytosol] + H+ [cytosol]. 3-hydroxycinnamic acid transport via proton symport, reversible, encoded by WP_025349485.1.
- 3-(3-hydroxy-phenyl)propionate [extracellular space] + H+ [extracellular space] ⇌ 3-(3-hydroxy-phenyl)propionate [cytosol] + H+ [cytosol]. 3-(3-hydroxyphenyl)propionate transport via proton symport, reversible, encoded by WP_025349485.1.
- H+ [extracellular space] + Phenylpropanoate [extracellular space] ⇌ H+ [cytosol] + Phenylpropanoate [cytosol]. 3-phenylpropionate transport via proton symport, reversible, no gene assigned.

Genes: WP_025349725.1, WP_025350476.1, WP_025346929.1, WP_025349485.1